# O-Antigen nucleotide sugar biosynthesis - Marasmius oreades (fairy-ring mushroom)
KEGG pathway more00541
Organism: Marasmius oreades (fairy-ring mushroom) (Eukaryotes > Fungi > Basidiomycetes > Agaricomycetes)
Projected from a reference pathway through KEGG orthologs, so not all of it need apply to this organism.
Class: Metabolism > Glycan biosynthesis and metabolism

GDP-L-Fuc biosynthesis, GDP-Man => GDP-L-Fuc (module M01016, complete in this genome):
1. GDP-mannose => GDP-4-dehydro-6-deoxy-D-mannose. GDP-mannose <=> GDP-4-dehydro-6-deoxy-D-mannose + H2O (R00888, EC 4.2.1.47). Catalysed by GDPmannose 4,6-dehydratase: E1B28_006383 (66075459).
2. GDP-4-dehydro-6-deoxy-D-mannose => GDP-L-fucose. GDP-L-fucose + NADP+ <=> GDP-4-dehydro-6-deoxy-D-mannose + NADPH + H+ (R05692, EC 1.1.1.271). Catalysed by GDP-L-fucose synthase: E1B28_006390 (66075466).

Further reactions:
- UDP-glucose => UDP-glucuronate. UDP-glucose + H2O + 2 NAD+ <=> UDP-glucuronate + 2 NADH + 2 H+ (R00286, EC 1.1.1.22). Catalysed by UDPglucose 6-dehydrogenase: E1B28_006430 (66075506).
- D-Mannose 1-phosphate <=> GDP-mannose. GTP + D-Mannose 1-phosphate <=> Diphosphate + GDP-mannose (R00885, EC 2.7.7.13). Catalysed by mannose-1-phosphate guanylyltransferase: E1B28_010027 (66079103).
- Ferricytochrome b5 => Ferrocytochrome b5. NADH + 2 Ferricytochrome b5 <=> NAD+ + 2 Ferrocytochrome b5 + H+ (R00100, EC 1.6.2.2). Catalysed by cytochrome-b5 reductase: E1B28_001251 (66070327), E1B28_001704 (66070780), E1B28_004589 (66073665).
- D-Glucose 1-phosphate <=> UDP-glucose. UTP + D-Glucose 1-phosphate <=> Diphosphate + UDP-glucose (R00289, EC 2.7.7.9). Catalysed by UTP--glucose-1-phosphate uridylyltransferase: E1B28_000618 (66069694).
- N-Acetyl-alpha-D-glucosamine 1-phosphate => UDP-N-acetyl-alpha-D-glucosamine. UTP + N-Acetyl-alpha-D-glucosamine 1-phosphate <=> Diphosphate + UDP-N-acetyl-alpha-D-glucosamine (R00416, EC 2.7.7.23). Catalysed by UDP-N-acetylglucosamine/UDP-N-acetylgalactosamine diphosphorylase: E1B28_001487 (66070563).

Modules complete in this genome:
- GDP-L-Fuc biosynthesis, GDP-Man => GDP-L-Fuc (M01016)
